A KEGG organism pathway
Organism: Vulpes lagopus (Arctic fox) (Eukaryotes > Animals > Mammals > Carnivora)
The steps and any description are KEGG's general ones. This genome's genes are matched to them by orthology.

[Interactions and regulation (reference wiring, genes placed by orthology)]
- Calcitriol binds VDR.
- VDR induces expression of SLC34A3/SLC34A1/SLC34A2, TRPV6, S100G, ATP2B1 group (ATP2B1, ATP2B3, ATP2B2, ATP2B4) and SLC8A2/SLC8A1/SLC8A3.
- Calcium cation binds S100G.
- S100G dissociates from Calcium cation.
- Copper binds 121481012 [MT1_2] group (121481012 [MT1_2], 121484475 [MT1_2], 121491834 [MT1_2], 121492520 [MT1_2], 121498126 [MT1_2], 121498128 [MT1_2], 121498129 [MT1_2], 121499918 [MT1_2], 121500581 [MT1_2]).
- 121481012 [MT1_2] group binds Zinc cation.
- SLC40A1 binds HEPHL1/HEPH.
- Fe3+ binds 121478740 [TF]/121478881 [TF].

[Genes]
- HMOX1 (121492112): heme oxygenase 1 [K00510; EC 1.14.14.18]
- FTH1 (121472283): ferritin heavy chain [K00522; EC 1.16.3.1]
- 121483121: ferritin heavy chain-like [K00522; EC 1.16.3.1]
- 121483131: ferritin heavy chain-like [K00522; EC 1.16.3.1]
- 121483132: ferritin heavy chain-like [K00522; EC 1.16.3.1]
- 121483141: ferritin heavy chain-like [K00522; EC 1.16.3.1]
- 121483314: ferritin heavy chain-like [K00522; EC 1.16.3.1]
- 121483405: ferritin heavy chain-like [K00522; EC 1.16.3.1]
- 121491881: ferritin heavy chain-like [K00522; EC 1.16.3.1]
- 121492674: ferritin heavy chain-like [K00522; EC 1.16.3.1]
- 121492679: ferritin heavy chain-like [K00522; EC 1.16.3.1]
- 121493040: ferritin heavy chain [K00522; EC 1.16.3.1]
- ATP1A2 (121471339): sodium/potassium-transporting ATPase subunit alpha-2 [K01539; EC 7.2.2.13]
- 121471981: sodium/potassium-transporting ATPase subunit alpha-4 [K01539; EC 7.2.2.13]
- ATP1A3 (121485787): sodium/potassium-transporting ATPase subunit alpha-3 [K01539; EC 7.2.2.13]
- ATP1A1 (121490989): sodium/potassium-transporting ATPase subunit alpha-1 [K01539; EC 7.2.2.13]
- ATP1B3 (121479050): sodium/potassium-transporting ATPase subunit beta-3 isoform X1 [K01540]
- ATP1B4 (121483352): protein ATP1B4 isoform X1 [K01540]
- ATP1B1 (121489490): sodium/potassium-transporting ATPase subunit beta-1 [K01540]
- ATP1B2 (121501032): sodium/potassium-transporting ATPase subunit beta-2 [K01540]
- TRPV6 (121489961): transient receptor potential cation channel subfamily V member 6 [K04975]
- TRPM6 (121484907): transient receptor potential cation channel subfamily M member 6 isoform X1 [K04981; EC 2.7.11.1]
- TRPM7 (121483258): transient receptor potential cation channel subfamily M member 7 isoform X1 [K04982; EC 2.7.11.1]
- CLCN2 (121477347): chloride channel 2 [K05011]
- SLC6A19 (121477528): solute carrier family 6 (neurotransmitter transporter) member 19 [K05334]
- SLC8A2 (121485124): sodium/calcium exchanger 2 [K05849]
- SLC8A1 (121491397): sodium/calcium exchanger 1 isoform X1 [K05849]
- SLC8A3 (121493721): sodium/calcium exchanger 3 isoform X1 [K05849]
- ATP2B1 (121481086): plasma membrane calcium-transporting ATPase 1 isoform X1 [K05850; EC 7.2.2.10]
- ATP2B3 (121483442): plasma membrane calcium-transporting ATPase 3 isoform X1 [K05850; EC 7.2.2.10]
- ATP2B2 (121494659): plasma membrane calcium-transporting ATPase 2 isoform X1 [K05850; EC 7.2.2.10]
- ATP2B4 (121501357): plasma membrane calcium-transporting ATPase 4 isoform X1 [K05850; EC 7.2.2.10]
- 121471881: plasma membrane ascorbate-dependent reductase CYBRD1 [K08370; EC 7.2.1.3]
- VDR (121480010): vitamin D3 receptor [K08539]
- SLC9A3 (121477513): solute carrier family 9 (sodium/hydrogen exchanger), member 3 [K12040]
- 121476137: ferritin light chain-like [K13625]
- 121479675: ferritin light chain [K13625]
- 121483233: ferritin light chain-like [K13625]
- FTL (121484230): ferritin light chain [K13625]
- 121487526: ferritin light chain-like [K13625]
- 121489864: ferritin light chain-like [K13625]
- 121491275: ferritin light chain-like [K13625]
- SLC26A3 (121472313): solute carrier family 26 (chloride anion exchanger), member 3 [K14078]
- SLC5A1 (121475828): solute carrier family 5 (sodium/glucose cotransporter), member 1 [K14158]
- SLC46A1 (121472854): MFS transporter, PCFT/HCP family, solute carrier family 46 (folate transporter), member 1 [K14613]
- SLC34A3 (121472561): solute carrier family 34 (sodium-dependent phosphate cotransporter) [K14683]
- SLC34A1 (121487273): solute carrier family 34 (sodium-dependent phosphate cotransporter) [K14683]
- SLC34A2 (121488947): solute carrier family 34 (sodium-dependent phosphate cotransporter) [K14683]
- SLC40A1 (121480606): solute carrier family 40 (iron-regulated transporter), member 1 [K14685]
- SLC31A1 (121495438): solute carrier family 31 (copper transporter), member 1 [K14686]
- SLC30A1 (121496888): solute carrier family 30 (zinc transporter), member 1 [K14688]
- CELSR3 (121495729): solute carrier family 26 (sulfate anion transporter), member 6 [K14704]
- SLC26A9 (121471799): solute carrier family 26 (sulfate anion transporter), member 9 [K14706]
- SLC39A4 (121498687): solute carrier family 39 (zinc transporter), member 4 [K14710]
- S100G (121483533): protein S100-G [K14734]
- HEPHL1 (121476293): ferroxidase HEPHL1 [K14735; EC 1.16.3.1]
- HEPH (121483597): hephaestin isoform X1 [K14735; EC 1.16.3.1]
- 121478740: LOW QUALITY PROTEIN: serotransferrin-like [K14736]
- 121478881: LOW QUALITY PROTEIN: inhibitor of carbonic anhydrase-like [K14736]
- STEAP1 (121474447): metalloreductase STEAP1 [K14737; EC 1.16.1.-]
- 121481012: metallothionein-2-like [K14739]
- 121484475: metallothionein-2-like [K14739]
- 121491834: metallothionein-1-like [K14739]
- 121492520: metallothionein-2-like [K14739]
- 121498126: metallothionein-1 [K14739]
- 121498128: metallothionein-1 [K14739]
- 121498129: metallothionein-2 [K14739]
- 121499918: metallothionein-2-like [K14739]
- 121500581: metallothionein-2-like [K14739]
- ATP7B (121477148): copper-transporting ATPase 2 isoform X1 [K17686; EC 7.2.2.8]
- ATP7A (121483149): copper-transporting ATPase 1 isoform X1 [K17686; EC 7.2.2.8]
- 121486951: LOW QUALITY PROTEIN: copper-transporting ATPase 2-like [K17686; EC 7.2.2.8]
- SLC11A2 (121480002): natural resistance-associated macrophage protein 2 [K21398]
- HMOX2 (121486510): heme oxygenase 2 [K21418; EC 1.14.14.18]

The pathway described above: Mineral absorption - Vulpes lagopus (Arctic fox)
KEGG pathway vlg04978
Class: Organismal Systems > Digestive system
